Reactions with no subsystem in Dietzia cercidiphylli
Subsystem of 498199.7 (emmamglass/ProbioticsAndWomensHealth), a genome-scale metabolic model of Dietzia cercidiphylli. It holds 108 reactions and 153 genes.
The model names genes by KEGG entries, such as aez:C3E78_02035. These are probably homologs, not this organism's own genes.

- GDP-mannose + D-GlcA-beta-(1->2)-D-Man-alpha-(1->3)-D-Glc-beta-(1->4)-D-Glc-alpha-1-diphospho-ditrans,octacis-undecaprenol <-> D-Man-beta-(1,4)- GlcA-beta-(1,2)-D-Man-alpha-(1,3)-D-Glc-beta-(1,4)-Glc-alpha-1-diphosphoundecaprenol + GDP in the cytosol. GDP-mannose:GlcA-beta-(1->2)-D-Man-alpha-(1->3)-D-Glc-beta-(1->4)-D-Glc-alpha-1-diphospho-ditrans,octacis-undecaprenol 4-beta-mannosyltransferase (EC 2.4.1.251), encoded by aez:C3E78_02035.
- 6-O-phosphonato-alpha-D-glucopyranose + NADP <-> NADPH + H+ + 6-phospho-D-glucono-1-5-lactone in the cytosol. Glucose 6-Phosphate Dehydrogenase (G6P-A) (EC 1.1.1.49), encoded by dpc:A6048_08510.
- Base Q + tRNA guanine <-> tRNA queuine + Guanine in the cytosol. tRNA-guanine:queuine tRNA-ribosyltransferase (EC 2.4.2.29), encoded by dpc:A6048_01805.
- 2-Dehydro-D-galactonate + NADP <-> 2,5-diketo-D-gluconate + NADPH + H+ in the cytosol. 2-dehydro-L-idonate:NADP+ 5-oxidoreductase (EC 1.1.1.274), encoded by dlu:A6035_07960 or diz:CT688_08110.
- 2-Propyn-1-al + H2O + NAD <-> Propynoate + NADH + 2 H+ in the cytosol. 2-Propyn-1-al:NAD+ oxidoreductase (EC 1.2.1.3), encoded by sld:T261_0279 or dpc:A6048_04870 or diz:CT688_14905 or gav:C5O27_07060 or dpc:A6048_12615 or cad:Curi_c27520.
- Monocarboxylic acid amide + H2O <-> Carboxylic acid + NH3 in the cytosol. Monocarboxylic acid amide amidohydrolase (EC 3.5.1.4), encoded by dlu:A6035_12460 or diz:CT688_07745 or diz:CT688_11420 or lagg:B0E33_10030 or diz:CT688_02780.
- 2-Glyceride + H2O <-> Carboxylic acid + H+ + Glycerol in the cytosol. 2-Acylglycerol Acylhydrolase (EC 3.1.1.23), encoded by thes:FHQ07_07465.
- 2 Phosphatidylglycerol dioctadecanoyl <-> cardiolipin tetraoctadecanoyl + Glycerol in the cytosol. cardiolipin synthase (periplasmic, n-C18:0), no gene assigned.
- cardiolipin tetraoctadecanoyl + H2O <-> 1,2-dioctadecanoyl-sn-glycerol 3-phosphate + Phosphatidylglycerol dioctadecanoyl in the cytosol. cardiolipin hydrolase (periplasm, n-C18:0), no gene assigned.
- H2O + 1,2-dioctadecanoyl-sn-glycerol 3-phosphate <-> 2 H+ + ocdca + 1-octadecanoyl-sn-glycerol 3-phosphate in the cytosol. Phospholipase A2 (phosphatidate, n-C18:0) (periplasm) (EC 3.1.1.4), no gene assigned.
- 1-octadecanoyl-sn-glycerol 3-phosphate + H2O <-> H+ + Glycerol-3-phosphate + ocdca in the cytosol. Lysophospholipase L1 (2-acylglycerophosphotidate, n-C18:0) (periplasm) (EC 3.1.1.5), no gene assigned.
- 2-hexadecanoyl-sn-glycerol 3-phosphate + H2O <-> 2 H+ + Glycerol-3-phosphate + Palmitate in the cytosol. Lysophospholipase L2 (2-acylglycerophosphotidate, n-C16:0) (EC 3.1.1.5), no gene assigned.
- Glycerol-3-phosphate + CDP-1,2-dihexadecanoylglycerol <-> Phosphatidylglycerophosphate dihexadecanoyl + CMP in the cytosol. Phosphatidylglycerol synthase (n-C16:0) (EC 2.7.8.5), no gene assigned.
- 0.005 Phosphatidylglycerophosphate ditetradecanoyl + 0.005 Phosphatidylglycerophosphate dihexadecanoyl + 0.005 Phosphatidylglycerol dioctadecanoyl + 0.005 Diglucosyl-1,2 dipalmitoylglycerol + 0.005 Diglucosyl-1,2 dimyristoylglycerol + 0.005 Monoglucosyl-1,2 dipalmitoylglycerol + 0.005 Monoglucosyl-1,2 dimyristoylglycerol -> Lipid in the cytosol. Lipid composition, no gene assigned.
- 0.4 Protein biosynthesis + 0.15 RNA transcription + 0.05 DNA replication + 0.05 Lipid + 0.2 Cofactor Pool + 20 H2O + 20 ATP -> Biomass + 20 ADP + 20 Phosphate in the cytosol. Biomass Reaction, no gene assigned.
- Glycerol-3-phosphate + Myristoyl-ACP <-> 1-tetradecanoyl-sn-glycerol 3-phosphate + ACP in the cytosol. glycerol-3-phosphate acyltransferase (C14:0) (EC 2.3.1.15), no gene assigned.
- 1-tetradecanoyl-sn-glycerol 3-phosphate + H+ + Myristoyl-ACP <-> 1,2-ditetradecanoyl-sn-glycerol 3-phosphate + ACP in the cytosol. 1-tetradecanoyl-sn-glycerol 3-phosphate O-acyltransferase (n-C14:0) (EC 2.3.1.51), no gene assigned.
- 1,2-Diacyl-sn-glycerol ditetradecanoyl + ATP <-> 1,2-ditetradecanoyl-sn-glycerol 3-phosphate + ADP in the cytosol. diacylglycerol kinase (n-C14:0) (EC 2.7.1.107), no gene assigned.
- CDP-1,2-ditetradecanoylglycerol + H2O <-> CMP + H+ + 1,2-ditetradecanoyl-sn-glycerol 3-phosphate in the cytosol. CDP-Diacylglycerol pyrophostatase (n-C14:0) (EC 3.6.1.26), no gene assigned.
- CDP-1,2-ditetradecanoylglycerol + Glycerol-3-phosphate <-> Phosphatidylglycerophosphate ditetradecanoyl + CMP in the cytosol. Phosphatidylglycerol synthase (n-C14:0) (EC 2.7.8.5), no gene assigned.
- H2O + 1,2-dihexadecanoyl-sn-glycerol 3-phosphate <-> H+ + Palmitate + 2-hexadecanoyl-sn-glycerol 3-phosphate in the cytosol. Phospholipase A1 (phosphatidate, n-C16:0) (periplasm) (EC 3.1.1.32), no gene assigned.
- CTP + tRNA with a 3' cytidine <-> tRNA with a 3' CC + PPi + H+ in the cytosol. CTP:tRNA cytidylyltransferase (EC 2.7.7.72), encoded by cub:BJK06_17850 or gfo:GFO_2283.
- tRNA with a 3' CC + ATP <-> tRNA with a 3' CCA end + PPi + H+ in the cytosol. ATP:tRNA adenylyltransferase (EC 2.7.7.72), encoded by cub:BJK06_17850 or gfo:GFO_2283.
- N-Acetyl-beta-D-glucosamine + ATP <-> 2-acetamido-2-deoxy-1-O-phosphonato-alpha-D-glucopyranose + ADP + H+ in the cytosol. ATP:N-acetyl-D-glucosamine 1-phosphotransferase (EC 2.7.1.162), encoded by bof:FQV39_15830 or mro:MROS_1678.
- 1,3-Bisphospho-D-glycerate + H2O -> 3-Phosphoglycerate + Phosphate + H+ in the cytosol. Acylphosphatase (EC 3.6.1.7), encoded by diz:CT688_09225.
- dTDPglucose <-> dTDP-galactose in the cytosol. dTDPglucose 4-epimerase (EC 5.1.3.2), encoded by mgro:FZ046_07915 or kfv:AS188_12770 or malg:MALG_05076 or chm:B842_04895 or dpc:A6048_04290 or dpc:A6048_14275 or dpc:A6048_02575 or teh:GKE56_08755 or cai:Caci_0994 or diz:CT688_07540.
- tRNA uridine + C15812 + ATP <-> tRNA containing s2U + C15811 + PPi + AMP in the cytosol. [enzyme]-S-sulfanylcysteine:tRNA-uridine sulfurtransferase(ATP-hydrolysing) (EC 2.8.1.4), encoded by dpc:A6048_09730.
- Adenosine 3-5-bisphosphate + H2O -> Phosphate + AMP in the cytosol. 3'(2'),5'-BISPHOSPHATE-NUCLEOTIDASE-RXN (EC 3.1.3.7), encoded by dpc:A6048_12105 or dal:Dalk_2742 or diz:CT688_03210 or diz:CT688_12550 or dpc:A6048_09175.
- NAD + 4-(Phosphonooxy)-threonine -> NADH + CO2 + 3-Amino-2-oxopropyl phosphate in the cytosol. 4-(phosphonooxy)threonine:NAD oxidoreductase (EC 1.1.1.262), encoded by rhj:HZY79_12550.
- 14 Farnesylfarnesylgeraniol + 37 1-4-Dihydroxy-2-naphthoate <-> 47 2dmmq7 + 27 CO2 + 14 PPi + 135 H+ in the cytosol. R05617_c, encoded by diz:CT688_12440.
- 4-Carboxy-4-hydroxy-2-oxoadipate <-> 4-Carboxy-2-oxo-3-hexenedioate + H2O in the cytosol. 4-Carboxy-4-hydroxy-2-oxoadipate hydro-lyase (EC 4.2.1.80), encoded by dpc:A6048_03080.
- 2 GTP <-> cdiGMP + 2 PPi + 2 H+ in the cytosol. Pled (EC 2.7.7.65), encoded by dau:Daud_0377 or gba:J421_2715 or sva:SVA_0957 or brn:D1F64_13535 or gpi:GPICK_00345 or fra:Francci3_2523 or agr:AGROH133_05719 or pcay:FRD00_14370 or age:AA314_03577 or pcay:FRD00_28285.
- 4a-Hydroxytetrahydrobiopterin <-> Dihydrobiopterin + H2O in the cytosol. 4a-hydroxytetrahydrobiopterin hydro-lyase (EC 4.2.1.96), encoded by nca:Noca_3393 or diz:CT688_01740.
- (R)-3-Hydroxyacyl-CoA <-> trans-2-Enoyl-CoA + H2O in the cytosol. (3R)-3-hydroxyacyl-CoA hydro-lyase (EC 4.2.1.119), encoded by pcay:FRD00_09620.
- NADPH + 4 H+ + L-methylmalonyl-CoA + Acyl-CoA <-> Multi-methyl-branched acyl-CoA + H2O + NADP + CoA + CO2 in the cytosol. Acyl-CoA:methylmalonyl-CoA C-acyltransferase (decarboxylating, oxoacyl- and enoyl-reducing) (EC 2.3.1.111), encoded by mfj:MFLOJ_16850 or fal:FRAAL1289.
- Adenylylselenate + ATP <-> 3'-Phosphoadenylylselenate + ADP + H+ in the cytosol. ATP:adenylylsulfate 3'-phosphotransferase (EC 2.7.1.25), encoded by css:Cst_c01830 or bgz:XH91_06245 or bbt:BBta_6984 or azc:AZC_0928 or diz:CT688_12570 or azz:DEW08_13305 or boi:BLM15_06860.
- N-Acyl-L-homoserine lactone + H2O <-> N-Acyl-L-homoserine + H+ in the cytosol. N-acyl-L-homoserine-lactone lactonohydrolase (EC 3.1.1.81), encoded by dhy:DESAM_22845 or iva:Isova_0276 or bsol:FSW04_00045.
- Cyanoglycoside + H2O <-> Cyanohydrin + D-Glucose in the cytosol. Cyanoglycoside glucohydrolase (EC 3.2.1.21), encoded by lxy:O159_27230 or diz:CT688_16375 or mfol:DXT68_14260 or psei:GCE65_08370 or diz:CT688_04915 or dpc:A6048_11665.
- Geranylgeranyl diphosphate + NADPH + 5 H+ <-> NADP + Phytyl diphosphate in the cytosol. Geranylgeranyl Reductase, encoded by hha:Hhal_1602.
- N-Acetylmuramoyl-Ala + H2O <-> N-Acetyl-D-muramoate + L-Alanine in the cytosol. N-Acetylmuramoyl-Ala amidohydrolase (EC 3.5.1.28), encoded by dpc:A6048_17780 or ain:Acin_1215 or roc:HF520_02550 or micg:GJV80_20440 or tfr:BR63_01620.
- 0.5 L-Alanine + 0.25 L-Arginine + 0.5 L-Asparagine + 0.5 L-Aspartate + 0.05 L-Cysteine + 0.25 L-Glutamine + 0.5 L-Glutamate + 0.5 Glycine + 0.05 L-Histidine + 0.5 L-Isoleucine + 0.5 L-Leucine + 0.5 L-Lysine + 0.25 L-Methionine + 0.5 L-Phenylalanine + 0.25 L-Proline + 0.5 L-Serine + 0.5 L-Threonine + 0.05 L-Tryptophan + 0.25 L-Tyrosine + 0.5 L-Valine + H2O + 20 ATP -> Protein biosynthesis + 20 ADP + 20 Phosphate in the cytosol. Protein biosynthesis, no gene assigned.
- 2-Hydroxyethyl-ThPP + Pyruvate <-> (2S)-2-hydroxy-2-methyl-3-oxobutanoate + TPP in the cytosol. (S)-2-Acetolactate pyruvate-lyase (carboxylating) (EC 2.2.1.6), encoded by dpc:A6048_12820 or diz:CT688_09435 or diz:CT688_09440.
- 2-Oxobutyrate + 2-Hydroxyethyl-ThPP <-> 2-Aceto-2-hydroxybutanoate + TPP in the cytosol. (S)-2-Aceto-2-hydroxybutanoate pyruvate-lyase (carboxylating) (EC 2.2.1.6), encoded by dpc:A6048_12820 or diz:CT688_09435 or diz:CT688_09440.
- Pyruvate + 2-Hydroxyethyl-ThPP <-> TPP + ALCTT in the cytosol. 2-Acetolactate pyruvate-lyase (carboxylating) (EC 2.2.1.6), encoded by dpc:A6048_12820 or diz:CT688_09435 or diz:CT688_09440.
- Cobalt-precorrin 6B + 2 S-Adenosyl-L-methionine <-> Cobalt-precorrin 8 + CO2 + 2 S-Adenosyl-homocysteine + H+ in the cytosol. precorrin-6Y C5,15-methyltransferase (decarboxylating) (EC 2.1.1.132), encoded by mka:MK1037.
- Dihydrolipoamide + NAD <-> NADH + H+ + Lipoamide in the cytosol. Dihydrolipoamide Dehydrogenase (EC 1.8.1.4), encoded by opr:Ocepr_1753 or sacc:EYD13_11790 or lic:LIC_11803 or cthm:CFE_2278.
- Lipoamide + H+ + 3-Methyl-2-oxobutanoate -> S-(2-Methylpropionyl)-dihydrolipoamide + CO2 in the cytosol. 3-Methyl-2-Oxobutanoate:Lipoamide Oxidoreductase(Decarboxylating And Acceptor-2-Methylpropanoylating) (EC 1.2.4.4), encoded by stq:Spith_2022.
- 2-Oxo-3-methylvalerate + H+ + Lipoamide <-> S-(2-Methylbutanoyl)-dihydrolipoamide + CO2 in the cytosol. 2-oxoisovalerate dehydrogenase, putative / 3-methyl-2-oxobutanoate dehydrogenase, putative / branched-chain alpha-keto acid dehydrogenase E1 alpha subunit, putative (EC 1.2.4.4), encoded by stq:Spith_2022.
- Pyruvate + H+ + Lipoamide -> CO2 + S-Acetyldihydrolipoamide in the cytosol. PYRUVATEDECARB-RXN (EC 1.2.4.1), encoded by dpc:A6048_05965 or diz:CT688_00825.
- Methanol + H2O2 -> 2 H2O + Formaldehyde in the cytosol. Methanol Hydrogen Peroxide Oxidoreductase (EC 1.11.1.21, 1.11.1.6, 1.11.1.7), encoded by dpc:A6048_02270 or rsa:RSal33209_0845 or dpc:A6048_00360.
- Protein serine + Dolichyl phosphate D-mannose <-> O-D-Mannosylprotein + H+ + Dolichyl phosphate in the cytosol. Dolichyl-phosphate-D-mannose:protein O-D-mannosyltransferase (EC 2.4.1.109), encoded by dpc:A6048_11750.
- 2 H+ + 2 Reducedferredoxin <-> 2 Oxidizedferredoxin + H2 in the cytosol. (FeFe)-hydrogenase (EC 1.12.7.2, 1.12.99.-), encoded by atm:ANT_22050 or barc:AOA65_1904 or ppd:Ppro_3524 or nth:Nther_0884.
- CO2 + H+ + Succinyl-CoA + Reducedferredoxin <-> CoA + 2-Oxoglutarate + Oxidizedferredoxin in the cytosol. 2-oxoglutarate synthase (EC 1.2.7.3), encoded by dpc:A6048_02480 or dpc:A6048_02485.
- 7 H+ + Selenite + 6 Reducedferredoxin <-> 3 H2O + Selenide + 6 Oxidizedferredoxin in the cytosol. Hydrogen-sulfide:ferredoxin oxidoreductase (EC 1.8.7.1), encoded by diz:CT688_00590.
- Neurosporene + H2 -> zeta-Carotene in the cytosol. Zeta Carotene Hydrogen Donor Oxygen Oxidoreductase, encoded by aau:AAur_0318 or csph:CSPHI_07915.
- 12 Reduced-ferredoxins + 40 H2O + 40 ATP + N2 <-> 12 Oxidized-ferredoxins + 40 ADP + 40 Phosphate + 2 NH3 + 26 H+ + 3 H2 in the cytosol. rxn41598_c (EC 1.18.6.2), no gene assigned.
- H2S2O3 + O-Acetyl-L-serine + trdrd <-> Acetate + H+ + Sulfite + L-Cysteine + trdox in the cytosol. O3-Acetyl-L-serine acetate-lyase (adding hydrogen sulfide) (EC 2.5.1.47, 2.5.1.49), encoded by diz:CT688_04300 or thef:E1B22_10555.
- Citrate <-> Acetate + Oxaloacetate in the cytosol. Citrate Oxaloacetate-Lyase (Forming Acetate From The Pro-S Carboxymethyl Group Of Citrate) (EC 4.1.3.6), encoded by diz:CT688_11660 or diz:CT688_09800 or diz:CT688_11385.
- 3 H2O + NADP + H2S <-> NADPH + 5 H+ + Sulfite in the cytosol. Hydrogen Sulfide Nadp Oxidoreductase, encoded by xbc:ELE36_04875.
- 2 Obtusifoliol + 2 NADPH + 3 O2 -> 2 delta8,14 -Sterol + 2 H2O + 2 NADP + 2 Formate + 4 H+ in the cytosol. Sterol Nadph Oxygen Oxidoreductase 14 Methyl Cleaving, encoded by dpc:A6048_12595 or metu:GNH96_14140 or samy:DB32_006288 or mmai:sS8_2580.
- 2 NADPH + 3 O2 + 2 Lanosterol -> 2 4,4-Dimethyl-5alpha-cholesta-8,14,24-trien-3beta-ol + 2 H2O + 2 NADP + 2 Formate + 4 H+ in the cytosol. Lanosterol Nadph Oxygen Oxidoreductase 14 Methyl Cleaving, encoded by dpc:A6048_12595 or metu:GNH96_14140 or samy:DB32_006288 or mmai:sS8_2580.
- D-Glucuronyl-N-acetyl-1,3-beta-D-galactosaminylproteoglycan + UDP-N-acetyl-D-galactosamine <-> N-Acetyl-beta-D-galactosaminyl-1,4-beta-D-glucuronyl-N-acetyl-1,3- beta-D-galactosaminylproteoglycan + UDP in the cytosol. Udp-N-Acetyl-D-Galactosamine:D-Glucuronyl-N-Acetyl-1,3-Beta-D-Galactosaminylproteoglycan Beta-1,4-N-Acetylgalactosaminyltransferase (EC 2.4.1.175), encoded by aym:YM304_30210.
- Vitamin K + NADH + H+ <-> Reduced Vitamin K + NAD in the cytosol. NADH:(quinone-acceptor) oxidoreductase (EC 1.6.5.2), encoded by dpc:A6048_17135 or pkc:PKB_1121 or emg:BBD33_11400 or dat:HRM2_16600.
- Purine + Ribose 1-phosphate -> Nebularine + Phosphate in the cytosol. Purine-Nucleoside:Phosphate Ribosyltransferase (EC 2.4.2.1), encoded by dpc:A6048_04500.
- FAD + (25S)-3alpha,7alpha,12alpha-Trihydroxy-5beta-cholestan-26-oyl-CoA <-> FADH2 + 3alpha,7alpha,12alpha-Trihydroxy-5beta-cholest-24-enoyl-CoA in the cytosol. R04592 (EC 1.3.99.-), encoded by mlb:MLBr02563 or mjl:Mjls_4688 or mva:Mvan_2342.
- 3alpha,7alpha-Dihydroxy-5beta-cholestanoyl-CoA + FAD <-> 3alpha,7alpha-Dihydroxy-5beta-cholest-24-enoyl-CoA + FADH2 in the cytosol. rxn03129 (EC 1.3.99.-), encoded by mlb:MLBr02563 or mjl:Mjls_4688 or mva:Mvan_2342.
- Se-Adenosylselenohomocysteine + H2O <-> Selenohomocysteine + Adenosine in the cytosol. Se-Adenosylselenohomocysteine hydrolase (EC 3.3.1.1), encoded by diz:CT688_04575.
- H2O + ATP + Selenomethionine <-> Se-Adenosylselenomethionine + Phosphate + PPi + H+ in the cytosol. Atp:L-Selenomethione S-Adenosyltransferase (EC 2.5.1.6), encoded by diz:CT688_08365.
- 5beta-Cholestane-3alpha,7alpha,26-triol + NAD <-> NADH + H+ + 3alpha,7alpha-Dihydroxy-5beta-cholestan-26-al in the cytosol. rxn03282 (EC 1.1.1.1), encoded by ncl:C5F47_08205 or esi:Exig_1536 or rha:RHA1_ro11170 or rpb:RPB_1148.
- 3alpha,7alpha-Dihydroxy-5beta-cholestan-26-al + H2O + NAD <-> 3alpha,7alpha-Dihydroxy-5beta-cholestanate + NADH + 2 H+ in the cytosol. 3alpha,7alpha-Dihydroxy-5beta-cholestan-26-al:NAD+ oxidoreductase (EC 1.2.1.3), encoded by sld:T261_0279 or dpc:A6048_04870 or diz:CT688_14905 or gav:C5O27_07060 or dpc:A6048_12615 or cad:Curi_c27520.
- H+ + 5 PRPP + 3 Quinolinate -> 13 CO + 6 PPi + 3 Nicotinate ribonucleotide in the cytosol. Nicotinate Nucleotide Pyrophosphate Phosphoribosyltransferase Carboxylating, encoded by dpc:A6048_06580.
- Glycodeoxycholate + H2O <-> Deoxycholate + Glycine in the cytosol. Glycodeoxycholate amidohydrolase (EC 3.5.1.24), encoded by mmed:Mame_02196.
- Taurodeoxycholate + H2O <-> Taurine + Deoxycholate in the cytosol. Taurodeoxycholate amidohydrolase (EC 3.5.1.24), encoded by mmed:Mame_02196.
- Protein N6-(octanoyl)lysine + S-Adenosyl-L-methionine + 2 S <-> Protein N6-(lipoyl)lysine + L-Methionine + H+ + 5'-Deoxyadenosine in the cytosol. Protein N6 Octanoyl Lysine Sulfur Sulfurtransferase, encoded by dpc:A6048_06110.
- H2O + NAD + UDP-glucose -> NADH + 4 H+ + UDPglucuronate in the cytosol. Udp Glucose Nad 6 Oxidoreductase, encoded by hbl:XJ32_05380 or dpc:A6048_15190.
- N-Acetyl-beta-D-galactosaminyl-(1->4)-beta-D- glucuronosylproteoglycan + UDPglucuronate <-> beta-D-Glucuronosyl-(1->3)-N-acetyl-beta-D-galactosaminyl-(1->4)- beta-D-glucuronosylproteoglycan + UDP in the cytosol. Alpha-D-Glucuronate:N-Acetyl-Beta-D-Galactosaminyl-(1->4)-Beta-D-Glucuronosyl-Proteoglycan 3-Beta-Glucuronosyltransferase (EC 2.4.1.226), encoded by aym:YM304_30210.
- Se-Methylselenocysteine + (5-L-Glutamyl)-peptide <-> 5-L-Glutamyl-Se-methylselenocysteine + Peptide in the cytosol. (5-L-Glutamyl)-Peptide:Se-Methylselenocysteine 5-Glutamyltransferase (EC 2.3.2.2), encoded by roo:G5S37_31785.
- Leukotriene C4 + H2O <-> LTD4 + 2-Aminoglutaric acid in the cytosol. gamma-glutamyltranspeptidase family protein (EC 2.3.2.2), encoded by roo:G5S37_31785.
- 2-Aminoglutaric acid + H+ + L-3-Cyanoalanine -> gamma-Glutamyl-3-aminopropiononitrile + H2O + CO2 in the cytosol. Gamma Glutamyl Beta Aminopropiononitrile Amidohydrolase, encoded by roo:G5S37_31785.
- Aldoxime <-> R-CN + H2O in the cytosol. Acetaldehyde oxime hydro-lyase (EC 4.99.1.5), encoded by noh:G5V57_16060.
- Plastoquinol-9 + 2 Oxidized plastocyanin <-> Plastoquinone A + 2 Reduced plastocyanin + 2 H+ in the cytosol. Plastoquinol:oxidized-plastocyanin oxidoreductase (EC 1.10.9.1), encoded by psuf:A1sIA56_01725 or gbm:Gbem_1088.
- Plastoquinol-1 + 2 Oxidized plastocyanin <-> Plastoquinone-1 + 2 H+ + 2 Reduced plastocyanin in the cytosol. Plastoquinol:oxidized-plastocyanin oxidoreductase (EC 1.10.9.1), encoded by psuf:A1sIA56_01725 or gbm:Gbem_1088.
- Acyl-[acyl-carrier protein] + NADP <-> trans-2,3-Dehydroacyl-[acyl-carrier protein] + NADPH + H+ in the cytosol. 1.3.1.10-RXN (EC 1.3.1.104, 1.3.1.39), encoded by aab:A4R43_12615.
- H2O + 2 NAD + L-Histidinol <-> 2 NADH + 3 H+ + L-Histidine in the cytosol. Histidinol dehydrogenase (EC 1.1.1.23), encoded by diz:CT688_06835.
- 3-Oxo-2-methylpropanoate + NAD + CoA <-> NADH + CO2 + Propionyl-CoA in the cytosol. 2-Methyl-3-oxopropanoate:NAD+ oxidoreductase (CoA-propanoylating) (EC 1.2.1.27), encoded by diz:CT688_12020.
- Citrate <-> Isocitrate in the cytosol. Aconitate Hydratase, Glyoxysome (EC 4.2.1.3), encoded by diz:CT688_08100.
- UDP-L-arabinofuranose <-> UDP-L-arabinose in the cytosol. Os03g0599800 protein (EC 5.4.99.30), encoded by dpc:A6048_01440.
- O2 + L-Malate -> H2O2 + Oxaloacetate in the cytosol. Malate Oxidase (EC 1.1.3.3), encoded by diz:CT688_09005.
- Sphingosine 1-phosphate + 2 H+ <-> Phosphoethanolamine + Hexadecanal in the cytosol. Pyridoxal-Dependent Decarboxylase Family Protein (EC 4.1.2.27), encoded by dpc:A6048_08385.
- Starch <-> Dextrin in the cytosol. Alpha-Amylase, Amy3, Putative / 1,4-Alpha-D-Glucan Glucanohydrolase, Putative (EC 3.2.1.1), encoded by diz:CT688_03105.
- 8 NADH + PPi + AMP + 9 Acetyl-CoA + 9 H+ + 8 FADH2 -> ocdca + 8 H2O + ATP + 8 NAD + 9 CoA + 8 FAD in the cytosol. Fatty acid oxidation (octadecanoate), no gene assigned.
- CDP-1,2-dihexadecanoylglycerol + H2O <-> 1,2-dihexadecanoyl-sn-glycerol 3-phosphate + CMP + H+ in the cytosol. CDP-Diacylglycerol pyrophostatase (n-C16:0) (EC 3.6.1.26), no gene assigned.
- ATP + 1,2-Diacyl-sn-glycerol dihexadecanoyl <-> ADP + 1,2-dihexadecanoyl-sn-glycerol 3-phosphate in the cytosol. diacylglycerol kinase (n-C16:0) (EC 2.7.1.107), no gene assigned.
- 0.5 CTP + 0.5 UTP + 2 ATP + 0.5 GTP + H2O -> RNA transcription + 2 ADP + 2 Phosphate + PPi in the cytosol. RNA transcription, no gene assigned.
- 7 NADH + PPi + AMP + 8 Acetyl-CoA + 8 H+ + 7 FADH2 -> 7 H2O + ATP + 7 NAD + 8 CoA + 7 FAD + Palmitate in the cytosol. Fatty acid oxidation (n-C16:0), no gene assigned.
- H2O [extracellular] + ATP [cytosol] + 2 K+ [extracellular] + 3 Na+ [extracellular] <-> 2 K+ [cytosol] + 3 Na+ [cytosol] + ADP [cytosol] + Phosphate [cytosol] + H+ [cytosol]. Sodium Pump (EC 3.6.3.9, 7.2.2.l), no gene assigned.
- UDP-glucose + 1,2-Diacyl-sn-glycerol ditetradecanoyl <-> UDP + Monoglucosyl-1,2 dimyristoylglycerol in the cytosol. myristoyl-UDP-glucosyltransferase (monoglucosyl), no gene assigned.
- Monoglucosyl-1,2 dimyristoylglycerol + UDP-glucose <-> Diglucosyl-1,2 dimyristoylglycerol + UDP in the cytosol. myristoyl-UDP-glucosyltransferase (diglucosyl), no gene assigned.
- 0.005 Ca2+ + 0.005 BIOT + 0.005 PAN + 0.005 Pyridoxol + 0.005 Folate + 0.005 Nicotinamide + 0.005 ABEE + 0.005 Riboflavin + 0.005 Thiamin + 0.005 Co2+ + 0.005 Mn2+ + 0.005 Mg + 0.005 Na+ + 0.005 Fe2+ + 0.005 K+ + 0.005 Cl- + 0.005 Acetyl-CoA + 0.0005 CoA + 0.0005 FAD + 0.005 NAD + 0.005 NADH + 0.005 NADP + 0.005 NADPH + 0.005 ATP + 0.005 ADP + 0.5 Phosphate + 0.005 PPi + 0.005 GTP + 0.005 GDP -> Cofactor Pool in the cytosol. Cofactor Pool, no gene assigned.
- 1,2-Diacyl-sn-glycerol dihexadecanoyl + UDP-glucose <-> UDP + Monoglucosyl-1,2 dipalmitoylglycerol in the cytosol. palmitoyl-UDP-glucosyltransferase (monoglucosyl), no gene assigned.
- Monoglucosyl-1,2 dipalmitoylglycerol + UDP-glucose <-> Diglucosyl-1,2 dipalmitoylglycerol + UDP in the cytosol. palmitoyl-UDP-glucosyltransferase (diglucosyl), no gene assigned.
- dATP + 0.5 dCTP + TTP + 0.5 dGTP + 4 ATP + H2O -> DNA replication + 4 ADP + 4 Phosphate + PPi in the cytosol. DNA replication, no gene assigned.
- 4 O2 + 2 L-Arginine + 4 H+ + 3 Reduced-flavodoxins <-> 4 H2O + 2 Citrulline + 2 NO + 3 Oxidized-flavodoxins in the cytosol. rxn40643_c (EC 1.14.14.47), no gene assigned.
- 3 Fumarate + ProtoporphyrinogenIX <-> 3 Succinate + Protoporphyrin in the cytosol. protoporphyrinogen oxidase (anaerobic) (EC 1.3.3.4), no gene assigned.
- 2 Cytochrome c3+ + H2O + Nitrite <-> 2 Cytochrome c2+ + Nitrate + 3 H+ in the cytosol. Nitrite:(acceptor) oxidoreductase (EC 1.7.99.4), encoded by dpc:A6048_03930.
- O2 + 4 H+ + 4 Cytochrome c2+ <-> 2 H2O + 4 Cytochrome c3+ in the cytosol. Cytochrome C Oxidase (EC 1.7.2.1, 1.9.3.1), encoded by dpc:A6048_06220 or cqf:GBG65_17490 or dpc:A6048_05040 or diz:CT688_06265.
- Carboxybiotin-carboxyl-carrier protein + Acetyl-CoA <-> Holo-[carboxylase] + Malonyl-CoA in the cytosol. Acetyl-Coa Carboxylase (Biotin-Dependent) (EC 6.4.1.2), encoded by dpc:A6048_05945 or lfr:LC40_0226.
- ATP + H2CO3 + Holo-[carboxylase] <-> ADP + Phosphate + H+ + Carboxybiotin-carboxyl-carrier protein in the cytosol. biotin carboxylase (EC 6.3.4.14), encoded by diz:CT688_11400 or diz:CT688_04470.